L-serine biosynthesis in Ruminococcus flavefaciens 007c

Class: Amino-acid biosynthesis. Proteins placed by automatic annotation (unreviewed entries).

Sub-pathway: L-serine from 3-phospho-D-glycerate
Step 1 of 3: phosphoglycerate dehydrogenase (EC 1.1.1.95); 2-oxoglutarate reductase (EC 1.1.1.399). Genes: RF007C_00720 (W7UV35)
  (2R)-3-phosphoglycerate + NAD(+) = 3-phosphooxypyruvate + NADH + H(+) [RHEA:12641]
  (R)-2-hydroxyglutarate + NAD(+) = 2-oxoglutarate + NADH + H(+) [RHEA:49612]
Step 2 of 3: phosphoserine transaminase (EC 2.6.1.52). Genes: serC (RF007C_00725, W7UC63)
  O-phospho-L-serine + 2-oxoglutarate = 3-phosphooxypyruvate + L-glutamate [RHEA:14329]
  4-(phosphooxy)-L-threonine + 2-oxoglutarate = (R)-3-hydroxy-2-oxo-4-phosphooxybutanoate + L-glutamate [RHEA:16573]
